Coenzyme A biosynthesis in Agromyces binzhouensis

Class: Cofactor biosynthesis. Proteins placed by automatic annotation (unreviewed entries).

Sub-pathway: CoA from (R)-pantothenate
Step 1 of 5: pantothenate kinase (EC 2.7.1.33). Genes: coaA (ESO86_08345, A0A4V1QSE1)
  (R)-pantothenate + ATP = (R)-4'-phosphopantothenate + ADP + H(+) [RHEA:16373]
Step 4 of 5: pantetheine-phosphate adenylyltransferase (EC 2.7.7.3). Genes: coaD (ESO86_11480, A0A4Q2JF12)
  (R)-4'-phosphopantetheine + ATP + H(+) = 3'-dephospho-CoA + diphosphate [RHEA:19801]
Step 5 of 5: dephospho-CoA kinase (EC 2.7.1.24). Genes: coaE (ESO86_05530, A0A4Q2JTS9)
  3'-dephospho-CoA + ATP = ADP + CoA + H(+) [RHEA:18245]
